Organism: Actinokineospora iranica. Proteins placed by automatic annotation (unreviewed entries).

Member: UDP-N-acetylglucosamine diphosphorylase (EC 2.7.7.23); glucosamine-1-phosphate N-acetyltransferase (EC 2.3.1.157). Genes: glmU (SAMN05216174_106338, A0A1G6RI85)
  N-acetyl-alpha-D-glucosamine 1-phosphate + UTP + H(+) = UDP-N-acetyl-alpha-D-glucosamine + diphosphate [RHEA:13509]
  alpha-D-glucosamine 1-phosphate + acetyl-CoA = N-acetyl-alpha-D-glucosamine 1-phosphate + CoA + H(+) [RHEA:13725]

Pathway: LPS lipid A biosynthesis (bacterial outer membrane biogenesis) in Actinokineospora iranica.
